Organism: Sandarakinorhabdus cyanobacteriorum. Proteins placed by automatic annotation (unreviewed entries).

Sub-pathway: L-leucine from 3-methyl-2-oxobutanoate
Step 1 of 4: 2-isopropylmalate synthase (EC 2.3.3.13). Genes: leuA (CHU93_04360, A0A255YPX5)
  3-methyl-2-oxobutanoate + acetyl-CoA + H2O = (2S)-2-isopropylmalate + CoA + H(+) [RHEA:21524]
Step 2 of 4: 3-isopropylmalate dehydratase (EC 4.2.1.33). Genes: leuD (CHU93_16235, A0A255Y6X0), leuC (CHU93_14165, A0A255Y784), leuD (CHU93_11860, A0A255YDD7)
  (2R,3S)-3-isopropylmalate = (2S)-2-isopropylmalate [RHEA:32287]
Step 3 of 4: 3-isopropylmalate dehydrogenase (EC 1.1.1.85). Genes: leuB (CHU93_06165, A0A255YQ84)
  (2R,3S)-3-isopropylmalate + NAD(+) = 4-methyl-2-oxopentanoate + CO2 + NADH [RHEA:32271]
Step 4 of 4: branched-chain-amino-acid transaminase (EC 2.6.1.42). Genes: ilvE (CHU93_14640, A0A255Y758)
  L-valine + 2-oxoglutarate = 3-methyl-2-oxobutanoate + L-glutamate [RHEA:24813]
  L-leucine + 2-oxoglutarate = 4-methyl-2-oxopentanoate + L-glutamate [RHEA:18321]
  L-isoleucine + 2-oxoglutarate = (S)-3-methyl-2-oxopentanoate + L-glutamate [RHEA:24801]

Pathway: L-leucine biosynthesis (amino-acid biosynthesis) in Sandarakinorhabdus cyanobacteriorum.
